Creatine biosynthesis in Metarhizium hybridum

Class: Amine and polyamine biosynthesis. Proteins placed by automatic annotation (unreviewed entries).

Other members. Genes: MAN_05609 (A0A0B4EVH8)
